MapMan bin: RNA processing > RNA modification > N6-threonylcarbamoylation > tRNA adenine-N6-methyltransferase
Species: Calamus simplicifolius
Database: MapMan bin assignment (PLAZA 5.0)
Identifier: 16.5.2.4
Parent bin: RNA processing > RNA modification > N6-threonylcarbamoylation

Genes assigned to this bin (1):
- CALSI_Maker00034322
